Organism: Salvia bowleyana
Source: MapMan bin assignment (PLAZA 5.0)

Genes assigned to this bin (1):
- SalBow5G3462

MapMan bin: RNA processing > pre-mRNA splicing > U2-type-intron-specific major spliceosome > U1 small nuclear ribonucleoprotein particle (snRNP) > pre-mRNA splicing regulator (DDX5)
Identifier: 16.2.1.1.4
Parent bin: RNA processing > pre-mRNA splicing > U2-type-intron-specific major spliceosome > U1 small nuclear ribonucleoprotein particle (snRNP)
